A KEGG organism pathway
Organism: Dickeya zeae (Prokaryotes > Bacteria > Enterobacteria > Dickeya)
Projected from a reference pathway through KEGG orthologs, so not all of it need apply to this organism.
Only part of this genome's gene assignments is listed here.

[Reactions]
* Apo-[acyl-carrier protein] => Acyl-carrier protein. CoA + Apo-[acyl-carrier protein] <=> Adenosine 3',5'-bisphosphate + Acyl-carrier protein (R01625, EC 2.7.8.7). Catalysed by holo-[acyl-carrier protein] synthase: acpS (W909_14960).

Name of this pathway: Mycolic acid biosynthesis - Dickeya zeae
KEGG pathway dzc00074
Class: Metabolism > Lipid metabolism
